Pathway: Sesquiterpenoid and triterpenoid biosynthesis - Planococcus shenhongbingii
KEGG pathway pshe00909
Organism: Planococcus shenhongbingii (Prokaryotes > Bacteria > Bacilli > Planococcus)
Projected from a reference pathway through KEGG orthologs, so not all of it need apply to this organism.
Only part of this genome's gene assignments is listed here.
Class: Metabolism > Metabolism of terpenoids and polyketides

## Reactions
* trans,trans-Farnesyl diphosphate => Presqualene diphosphate. 2 trans,trans-Farnesyl diphosphate <=> Diphosphate + Presqualene diphosphate (R00702, EC 2.5.1.21). Catalysed by farnesyl-diphosphate farnesyltransferase: QWY16_02605, QWY16_18200.
* Presqualene diphosphate => Squalene. Presqualene diphosphate + NADPH + H+ <=> Diphosphate + Squalene + NADP+ (R02872, EC 2.5.1.21). Catalysed by farnesyl-diphosphate farnesyltransferase: QWY16_02605, QWY16_18200.
